Folate transport and metabolism - Cercospora beticola
KEGG pathway cbet04981
Organism: Cercospora beticola (Eukaryotes > Fungi > Ascomycetes > Dothideomycetes)
Derived from the reference map by orthology, which does not show that the pathway is active here.
Class: Organismal Systems > Digestive system

Genes:
- CB0940_03928: hypothetical protein [K01934; EC 6.3.3.2]
- CB0940_12186: C-1-tetrahydrofolate synthase, cytoplasmic [K00288; EC 1.5.1.5, 3.5.4.9, 6.3.4.3]
- CB0940_04150: Methylenetetrahydrofolate reductase 2 [K25004; EC 1.5.1.53]
- CB0940_09049: Methylenetetrahydrofolate reductase 1 [K25004; EC 1.5.1.53]
- CB0940_09374: ATP-binding cassette transporter abc3 [K05665; EC 7.6.2.3]
- CB0940_01436: ABC transporter G family member 17 [K05681]
- CB0940_01980: putative ATP-dependent permease [K05681]
- CB0940_09481: ABC transporter G family member 22 [K05681]
- CB0940_01552: Folylpolyglutamate synthase [K01930; EC 6.3.2.17]
- CB0940_10422: Folylpolyglutamate synthase [K01930; EC 6.3.2.17]
- CB0940_08838: Dihydrofolate reductase [K00287; EC 1.5.1.3]
- CB0940_05682: Serine hydroxymethyltransferase, cytosolic [K00600; EC 2.1.2.1]
- CB0940_10677: putative serine hydroxymethyltransferase, mitochondrial [K00600; EC 2.1.2.1]
- CB0940_04284: Thymidylate synthase [K00560; EC 2.1.1.45]
- CB0940_00409: Homocysteine S-methyltransferase [K00547; EC 2.1.1.10]
